Pantothenate and CoA biosynthesis in unclassified Christensenellaceae-Catabacteriaceae (metagenomic species pangenome msp_1332)
Subsystem of Gut microbiome atlas model msp_1332, a genome-scale metabolic model of unclassified Christensenellaceae-Catabacteriaceae (metagenomic species pangenome msp_1332). It holds 8 reactions.
The model file names no subsystems; reactions are grouped by the subsystem or pathway that their identifiers have in BiGG, VMH, KEGG or MetaCyc, so a group may be only a fragment of its pathway.

1. 2-Acetolactate pyruvate-lyase (carboxylating) (rxn00003), EC 2.2.1.6, 4.1.3.18
   2 Pyruvate + H+ -> CO2 + ALCTT  (cytosol)

2. 2,3-Dihydroxy-3-methylbutanoate:NADP+ oxidoreductase (isomerizing) (rxn02186), EC 1.1.1.86
   NADPH + H+ + ALCTT -> NADP + 2,3-Dihydroxy-isovalerate  (cytosol)

3. 5,10-Methylenetetrahydrofolate:3-methyl-2-oxobutanoate (rxn00912), EC 2.1.2.11
   H2O + 3-Methyl-2-oxobutanoate + 5-10-Methylenetetrahydrofolate <-> Tetrahydrofolate + 2-Dehydropantoate  (cytosol)

4. (R)-Pantoate:NADP+ 2-oxidoreductase (rxn01790), EC 1.1.1.169
   NADPH + H+ + 2-Dehydropantoate -> NADP + Pantoate  (cytosol)

5. N-[(R)-4'-Phosphopantothenoyl]-L-cysteine carboxy-lyase (rxn02341), EC 4.1.1.36
   H+ + (R)-4'-Phosphopantothenoyl-L-cysteine -> CO2 + Phosphopantetheine  (cytosol)

6. ATP:pantetheine-4'-phosphate adenylyltransferase (rxn02175), EC 2.7.7.3
   ATP + Phosphopantetheine <-> PPi + Dephospho-CoA  (cytosol)

7. ATP:dephospho-CoA 3'-phosphotransferase (rxn00100), EC 2.7.1.24
   ATP + Dephospho-CoA -> ADP + CoA  (cytosol)

8. ATP:pantothenate 4'-phosphotransferase (rxn12510), EC 2.7.1.33
   ATP + PAN -> ADP + 4-phosphopantothenate  (cytosol)